MapMan bin: Vesicle trafficking > ER export trafficking > vesicle tethering > TRAPP-I tethering complex
Species: Gossypium hirsutum
Database: MapMan bin assignment (PLAZA 5.0)
Identifier: 22.1.3.1
Parent bin: Vesicle trafficking > ER export trafficking > vesicle tethering
Child terms with annotated genes: Vesicle trafficking > ER export trafficking > vesicle tethering > TRAPP-I tethering complex > component TRAPPC1/BET5 (2); Vesicle trafficking > ER export trafficking > vesicle tethering > TRAPP-I tethering complex > component TRAPPC2/TRS20 (4); Vesicle trafficking > ER export trafficking > vesicle tethering > TRAPP-I tethering complex > component TRAPPC3/BET3 (2); Vesicle trafficking > ER export trafficking > vesicle tethering > TRAPP-I tethering complex > component TRAPPC4/TRS23 (14); Vesicle trafficking > ER export trafficking > vesicle tethering > TRAPP-I tethering complex > component TRAPPC5/TRS31 (4); Vesicle trafficking > ER export trafficking > vesicle tethering > TRAPP-I tethering complex > component TRAPPC6/TRS33 (4)

Vesicle trafficking > ER export trafficking > vesicle tethering > TRAPP-I tethering complex > component TRAPPC1/BET5 (2):
Gohir.A11G012900, Gohir.D11G013200

Vesicle trafficking > ER export trafficking > vesicle tethering > TRAPP-I tethering complex > component TRAPPC2/TRS20 (4):
- Gohir.D09G206200
- Gohir.D02G111000
- Gohir.A02G092800
- Gohir.A09G212650

Vesicle trafficking > ER export trafficking > vesicle tethering > TRAPP-I tethering complex > component TRAPPC3/BET3 (2):
- Gohir.A09G118400
- Gohir.D09G115300

Vesicle trafficking > ER export trafficking > vesicle tethering > TRAPP-I tethering complex > component TRAPPC4/TRS23 (14):
- Gohir.A05G345101
- Gohir.A09G155700
- Gohir.A10G132500
- Gohir.A11G126151
- Gohir.A11G213700
- Gohir.A11G326900
- Gohir.D05G370366
- Gohir.D07G166050
- Gohir.D09G151200
- Gohir.D10G086816
- Gohir.D11G186701
- Gohir.D11G230500
- Gohir.D12G239250
- Gohir.D13G093250

Vesicle trafficking > ER export trafficking > vesicle tethering > TRAPP-I tethering complex > component TRAPPC5/TRS31 (4):
- Gohir.D05G053100
- Gohir.A13G184800
- Gohir.D13G191200
- Gohir.A05G051600

Vesicle trafficking > ER export trafficking > vesicle tethering > TRAPP-I tethering complex > component TRAPPC6/TRS33 (4):
Gohir.A11G236600, Gohir.A13G100500, Gohir.D11G247200, Gohir.D13G104100
